Organism: Mus musculus (translated from human by orthology)

Regulation collected from pathway and interaction resources:
- Tp73 (Tumor protein p73) regulates transcription of [this gene product] [HTRIdb; PMID 21245298]

Target: Acsf3
Identifier: Q3URE1
Protein name: Malonate--CoA ligase ACSF3, mitochondrial